One subsystem of EMBL GEMs Thermodesulforhabdus norvegica DSM 9990, a genome-scale metabolic model of Thermodesulforhabdus norvegica DSM 9990: 11 reactions and 9 genes.
The model file names no subsystems; reactions are grouped by the subsystem or pathway that their identifiers have in BiGG, VMH, KEGG or MetaCyc, so a group may be only a fragment of its pathway.

1. Aspartate kinase, EC 2.7.2.4
   L-Aspartate + ATP <=> 4-Phospho-L-aspartate + ADP  (cytosol)
   Genes: WP_093393134.1

2. Aspartate-semialdehyde dehydrogenase, EC 1.2.1.11
   L-Aspartate 4-semialdehyde + NADP+ + Phosphate <=> 4-Phospho-L-aspartate + H+ + NADPH  (cytosol)
   Genes: WP_093393428.1

3. Homoserine dehydrogenase (NADPH), EC 1.1.1.3
   L-Homoserine + NADP+ <=> L-Aspartate 4-semialdehyde + H+ + NADPH  (cytosol)
   Genes: WP_093393243.1

4. Dihydrodipicolinate synthase
   L-Aspartate 4-semialdehyde + Pyruvate => 2,3-Dihydrodipicolinate + H+ + 2 H2O  (cytosol)
   Genes: WP_093396409.1

5. Dihydrodipicolinate reductase (NADPH), EC 1.3.1.26
   2,3-Dihydrodipicolinate + H+ + NADPH => NADP+ + 2,3,4,5-Tetrahydrodipicolinate  (cytosol)
   Genes: WP_093396407.1

6. Tetrahydrodipicolinate succinylase, EC 2.3.1.117
   H2O + Succinyl-CoA + 2,3,4,5-Tetrahydrodipicolinate => CoA + N-Succinyl-2-L-amino-6-oxoheptanedioate  (cytosol)

7. Succinyldiaminopimelate transaminase, EC 2.6.1.17
   2-Oxoglutarate + N-Succinyl-LL-2,6-diaminoheptanedioate <=> L-Glutamate + N-Succinyl-2-L-amino-6-oxoheptanedioate  (cytosol)
   Genes: WP_093396405.1

8. Succinyl-diaminopimelate desuccinylase, EC 3.5.1.18
   H2O + N-Succinyl-LL-2,6-diaminoheptanedioate => LL-2,6-Diaminoheptanedioate + Succinate  (cytosol)

9. Diaminopimelate epimerase, EC 5.1.1.7
   LL-2,6-Diaminoheptanedioate <=> Meso-2,6-Diaminoheptanedioate  (cytosol)
   Genes: WP_093396411.1

10. Diaminopimelate decarboxylase, EC 4.1.1.20
   Meso-2,6-Diaminoheptanedioate + H+ => CO2 + L-Lysine  (cytosol)
   Genes: WP_093396412.1

11. Threonine synthase, EC 4.2.3.1
   H2O + O-Phospho-L-homoserine => Phosphate + L-Threonine  (cytosol)
   Genes: WP_093395086.1

Genes: WP_093393428.1, WP_093393134.1, WP_093396412.1, WP_093396411.1, WP_093396407.1, WP_093396409.1, WP_093393243.1, WP_093396405.1, WP_093395086.1

Subsystem: Threonine and Lysine Metabolism